Pathway: Peptidoglycan biosynthesis - Gracilibacillus salitolerans
KEGG pathway grc00550
Organism: Gracilibacillus salitolerans (Prokaryotes > Bacteria > Bacilli > Gracilibacillus)
Projected from a reference pathway through KEGG orthologs, so not all of it need apply to this organism.
Class: Metabolism > Glycan biosynthesis and metabolism

Peptidoglycan is a macromolecule made of long aminosugar strands cross-linked by short peptides. It forms the cell wall in bacteria surrounding the cytoplasmic membrane. The glycan strands are typically comprised of repeating N-acetylglucosamine (GlcNAc) and N-acetylmuramic acid (MurNAc) disaccharides. Each MurNAc is linked to a peptide of three to five amino acid residues. Disaccharide subunits are first assembled on the cytoplasmic side of the bacterial membrane on a polyisoprenoid anchor (lipid I and II). Polymerization of disaccharide subunits by transglycosylases and cross-linking of glycan strands by transpeptidases occur on the other side of the membrane. Bacterial cell wall biosynthesis inhibitors form a major class of antibiotics.

## Reactions
* UDP-N-acetyl-alpha-D-glucosamine => UDP-N-acetyl-3-(1-carboxyvinyl)-D-glucosamine. Phosphoenolpyruvate + UDP-N-acetyl-alpha-D-glucosamine <=> UDP-N-acetyl-3-(1-carboxyvinyl)-D-glucosamine + Orthophosphate (R00660, EC 2.5.1.7). Catalysed by UDP-N-acetylglucosamine 1-carboxyvinyltransferase: murA (GI584_20795), GI584_20945.
* UDP-N-acetyl-3-(1-carboxyvinyl)-D-glucosamine => UDP-N-acetylmuramate. UDP-N-acetylmuramate + NAD+ <=> UDP-N-acetyl-3-(1-carboxyvinyl)-D-glucosamine + NADH + H+ (R03191, EC 1.3.1.98). Catalysed by UDP-N-acetylmuramate dehydrogenase: murB (GI584_03005).
* UDP-N-acetylmuramate => UDP-N-acetylmuramoyl-L-alanine. ATP + UDP-N-acetylmuramate + L-Alanine <=> ADP + Orthophosphate + UDP-N-acetylmuramoyl-L-alanine (R03193, EC 6.3.2.8). Catalysed by UDP-N-acetylmuramate--alanine ligase: GI584_15430.
* UDP-N-acetylmuramoyl-L-alanine => UDP-N-acetylmuramoyl-L-alanyl-D-glutamate. ATP + UDP-N-acetylmuramoyl-L-alanine + D-Glutamate <=> ADP + Orthophosphate + UDP-N-acetylmuramoyl-L-alanyl-D-glutamate (R02783, EC 6.3.2.9). Catalysed by UDP-N-acetylmuramoylalanine--D-glutamate ligase: GI584_10470.
* UDP-N-acetylmuramoyl-L-alanyl-gamma-D-glutamyl-L-lysine + D-Alanyl-D-alanine => UDPMurNAc(oyl-L-Ala-D-gamma-Glu-L-Lys-D-Ala-D-Ala). ATP + UDP-N-acetylmuramoyl-L-alanyl-gamma-D-glutamyl-L-lysine + D-Alanyl-D-alanine <=> ADP + Orthophosphate + UDPMurNAc(oyl-L-Ala-D-gamma-Glu-L-Lys-D-Ala-D-Ala) (R04573, EC 6.3.2.10). Catalysed by UDP-N-acetylmuramoyl-tripeptide--D-alanyl-D-alanine ligase: GI584_15800.
* UDPMurNAc(oyl-L-Ala-D-gamma-Glu-L-Lys-D-Ala-D-Ala) + di-trans,poly-cis-Undecaprenyl phosphate => MurAc(oyl-L-Ala-D-gamma-Glu-L-Lys-D-Ala-D-Ala)-diphospho-undecaprenol. UDPMurNAc(oyl-L-Ala-D-gamma-Glu-L-Lys-D-Ala-D-Ala) + di-trans,poly-cis-Undecaprenyl phosphate <=> UMP + MurAc(oyl-L-Ala-D-gamma-Glu-L-Lys-D-Ala-D-Ala)-diphospho-undecaprenol (R05629, EC 2.7.8.13). Catalysed by phospho-N-acetylmuramoyl-pentapeptide-transferase: GI584_10465.
* MurAc(oyl-L-Ala-D-gamma-Glu-L-Lys-D-Ala-D-Ala)-diphospho-undecaprenol => Undecaprenyl-diphospho-N-acetylmuramoyl-(N-acetylglucosamine)-L-alanyl-gamma-D-glutamyl-L-lysyl-D-alanyl-D-alanine. MurAc(oyl-L-Ala-D-gamma-Glu-L-Lys-D-Ala-D-Ala)-diphospho-undecaprenol + UDP-N-acetyl-alpha-D-glucosamine <=> Undecaprenyl-diphospho-N-acetylmuramoyl-(N-acetylglucosamine)-L-alanyl-gamma-D-glutamyl-L-lysyl-D-alanyl-D-alanine + UDP (R05662, EC 2.4.1.227). Catalysed by UDP-N-acetylglucosamine--N-acetylmuramyl-(pentapeptide) pyrophosphoryl-undecaprenol N-acetylglucosamine transferase: GI584_17760.
* UDP-N-acetylmuramoyl-L-alanyl-D-glutamate => UDP-N-acetylmuramoyl-L-alanyl-gamma-D-glutamyl-meso-2,6-diaminopimelate. ATP + UDP-N-acetylmuramoyl-L-alanyl-D-glutamate + meso-2,6-Diaminoheptanedioate <=> ADP + Orthophosphate + UDP-N-acetylmuramoyl-L-alanyl-gamma-D-glutamyl-meso-2,6-diaminopimelate (R02788, EC 6.3.2.13). Catalysed by UDP-N-acetylmuramoyl-L-alanyl-D-glutamate--2,6-diaminopimelate ligase: GI584_10460.
* UDP-N-acetylmuramoyl-L-alanyl-gamma-D-glutamyl-meso-2,6-diaminopimelate + D-Alanyl-D-alanine => UDP-N-acetylmuramoyl-L-alanyl-D-glutamyl-6-carboxy-L-lysyl-D-alanyl-D-alanine. ATP + UDP-N-acetylmuramoyl-L-alanyl-gamma-D-glutamyl-meso-2,6-diaminopimelate + D-Alanyl-D-alanine <=> ADP + Orthophosphate + UDP-N-acetylmuramoyl-L-alanyl-D-glutamyl-6-carboxy-L-lysyl-D-alanyl-D-alanine (R04617, EC 6.3.2.10). Catalysed by UDP-N-acetylmuramoyl-tripeptide--D-alanyl-D-alanine ligase: GI584_15800.
* UDP-N-acetylmuramoyl-L-alanyl-D-glutamyl-6-carboxy-L-lysyl-D-alanyl-D-alanine + di-trans,poly-cis-Undecaprenyl phosphate => Undecaprenyl-diphospho-N-acetylmuramoyl-L-alanyl-D-glutamyl-meso-2,6-diaminopimeloyl-D-alanyl-D-alanine. UDP-N-acetylmuramoyl-L-alanyl-D-glutamyl-6-carboxy-L-lysyl-D-alanyl-D-alanine + di-trans,poly-cis-Undecaprenyl phosphate <=> UMP + Undecaprenyl-diphospho-N-acetylmuramoyl-L-alanyl-D-glutamyl-meso-2,6-diaminopimeloyl-D-alanyl-D-alanine (R05630, EC 2.7.8.13). Catalysed by phospho-N-acetylmuramoyl-pentapeptide-transferase: GI584_10465.
* Undecaprenyl-diphospho-N-acetylmuramoyl-L-alanyl-D-glutamyl-meso-2,6-diaminopimeloyl-D-alanyl-D-alanine => Undecaprenyl-diphospho-N-acetylmuramoyl-(N-acetylglucosamine)-L-alanyl-D-glutamyl-meso-2,6-diaminopimeloyl-D-alanyl-D-alanine. Undecaprenyl-diphospho-N-acetylmuramoyl-L-alanyl-D-glutamyl-meso-2,6-diaminopimeloyl-D-alanyl-D-alanine + UDP-N-acetyl-alpha-D-glucosamine <=> Undecaprenyl-diphospho-N-acetylmuramoyl-(N-acetylglucosamine)-L-alanyl-D-glutamyl-meso-2,6-diaminopimeloyl-D-alanyl-D-alanine + UDP (R05032, EC 2.4.1.227). Catalysed by UDP-N-acetylglucosamine--N-acetylmuramyl-(pentapeptide) pyrophosphoryl-undecaprenol N-acetylglucosamine transferase: GI584_17760.
* UDP-N-acetyl-3-(1-carboxyvinyl)-D-glucosamine => UDP-N-acetylmuramate. UDP-N-acetylmuramate + NADP+ <=> UDP-N-acetyl-3-(1-carboxyvinyl)-D-glucosamine + NADPH + H+ (R03192, EC 1.3.1.98). Catalysed by UDP-N-acetylmuramate dehydrogenase: murB.
* D-Alanine <=> D-Alanyl-D-alanine. ATP + 2 D-Alanine <=> ADP + Orthophosphate + D-Alanyl-D-alanine (R01150, EC 6.3.2.4). Catalysed by D-alanine-D-alanine ligase: GI584_15795.
* di-trans,poly-cis-Undecaprenol => di-trans,poly-cis-Undecaprenyl phosphate. ATP + di-trans,poly-cis-Undecaprenol <=> ADP + di-trans,poly-cis-Undecaprenyl phosphate (R05626, EC 2.7.1.66). Catalysed by undecaprenol kinase: GI584_13360.
* trans,trans-Farnesyl diphosphate => di-trans,poly-cis-Undecaprenyl diphosphate. trans,trans-Farnesyl diphosphate + 8 Isopentenyl diphosphate <=> di-trans,poly-cis-Undecaprenyl diphosphate + 8 Diphosphate (R06447, EC 2.5.1.31). Catalysed by undecaprenyl diphosphate synthase: GI584_11225.
* di-trans,poly-cis-Undecaprenyl diphosphate => di-trans,poly-cis-Undecaprenyl phosphate. di-trans,poly-cis-Undecaprenyl diphosphate + H2O <=> di-trans,poly-cis-Undecaprenyl phosphate + Orthophosphate (R05627, EC 3.6.1.27). Catalysed by undecaprenyl-diphosphatase: GI584_16980.

## Other genes on the map
* GI584_16505: PBP1A family penicillin-binding protein [K05366; EC 2.4.99.28, 3.4.16.4]
* GI584_12275: PBP1A family penicillin-binding protein [K05366; EC 2.4.99.28, 3.4.16.4]
* GI584_17325: PBP1A family penicillin-binding protein [K12555; EC 2.4.99.28, 3.4.16.4]
* GI584_21080: PBP1A family penicillin-binding protein [K21464; EC 2.4.99.28, 3.4.16.4]
* GI584_10450: penicillin-binding protein [K08724]
* GI584_10455: stage V sporulation protein D [K08384]
* GI584_13210: penicillin-binding protein 2 [K21465]
* GI584_20590: D-alanyl-D-alanine carboxypeptidase [K07258; EC 3.4.16.4]
* GI584_00050: D-alanyl-D-alanine carboxypeptidase [K07258; EC 3.4.16.4]
* GI584_04550: D-alanyl-D-alanine carboxypeptidase [K07258; EC 3.4.16.4]
* GI584_12665: D-alanyl-D-alanine carboxypeptidase [K07258; EC 3.4.16.4]
* GI584_12730: D-alanyl-D-alanine carboxypeptidase [K07258; EC 3.4.16.4]
* GI584_17545: D-alanyl-D-alanine carboxypeptidase family protein [K07260; EC 3.4.17.14]
* vanY (GI584_11460): VanY-A/VanY-F/VanY-M family D-Ala-D-Ala carboxypeptidase [K07260; EC 3.4.17.14]
* GI584_15370: penicillin-binding protein [K03693]
